Organism: Ditibartonella apihabitans. Proteins placed by automatic annotation (unreviewed entries).

Sub-pathway: CoA from (R)-pantothenate
Step 1 of 5: pantothenate kinase (EC 2.7.1.33). Genes: coaA (BBC0178_000840, A0A1U9M829)
  (R)-pantothenate + ATP = (R)-4'-phosphopantothenate + ADP + H(+) [RHEA:16373]
Step 3 of 5: phosphopantothenoylcysteine decarboxylase (EC 4.1.1.36); phosphopantothenate--cysteine ligase (CTP) (EC 6.3.2.5). Genes: coaBC (BBC0178_002020, A0A1U9M891)
  N-[(R)-4-phosphopantothenoyl]-L-cysteine + H(+) = (R)-4'-phosphopantetheine + CO2 [RHEA:16793]
  (R)-4'-phosphopantothenate + L-cysteine + CTP = N-[(R)-4-phosphopantothenoyl]-L-cysteine + CMP + diphosphate + H(+) [RHEA:19397]
Step 4 of 5: pantetheine-phosphate adenylyltransferase (EC 2.7.7.3). Genes: coaD (BBC0178_013840, A0A1U9MBK2)
  (R)-4'-phosphopantetheine + ATP + H(+) = 3'-dephospho-CoA + diphosphate [RHEA:19801]
Step 5 of 5: dephospho-CoA kinase (EC 2.7.1.24). Genes: coaE (BBC0178_000040, A0A1U9M7X3)
  3'-dephospho-CoA + ATP = ADP + CoA + H(+) [RHEA:18245]

Pathway: coenzyme A biosynthesis (cofactor biosynthesis) in Ditibartonella apihabitans.
